One subsystem of AGORA2 Anaerobiospirillum succiniciproducens DSM 640001, a genome-scale metabolic model of Anaerobiospirillum succiniciproducens DSM 640001, version 2.01: 115 reactions and 103 genes.

1. Demand for ATP, Cytosolic
   ATP + Water → ADP + proton + hydrogenphosphate  (cytosol)

2. DNA replication
   → DNA replication  (cytosol)
   Genes: (g.207031.CDS.1082 or g.207031.CDS.328) and g.207031.CDS.2300 and unknown gene and g.207031.CDS.586 and g.207031.CDS.1616 and (g.207031.CDS.503 or g.207031.CDS.1465 or g.207031.CDS.799) and g.207031.CDS.2075 and g.207031.CDS.2354 and unknown genes and g.207031.CDS.2088 and unknown gene and g.207031.CDS.1652 and g.207031.CDS.230 and unknown genes and g.207031.CDS.1814 and unknown gene and (g.207031.CDS.666 or g.207031.CDS.29) and g.207031.CDS.2085 and unknown gene and g.207031.CDS.929 and g.207031.CDS.915

3. Protein biosynthesis
   → Protein biosynthesis  (cytosol)
   Genes: g.207031.CDS.2379 and g.207031.CDS.1838 and g.207031.CDS.2018 and g.207031.CDS.2098 and g.207031.CDS.2219 and g.207031.CDS.476 and g.207031.CDS.2242 and g.207031.CDS.2030 and g.207031.CDS.2295 and g.207031.CDS.1565 and g.207031.CDS.1567 and g.207031.CDS.1943 and g.207031.CDS.1338 and g.207031.CDS.1574 and g.207031.CDS.806 and g.207031.CDS.2145 and g.207031.CDS.1043 and g.207031.CDS.1107 and g.207031.CDS.1108 and g.207031.CDS.26 and g.207031.CDS.2116 and g.207031.CDS.2367 and g.207031.CDS.324 and g.207031.CDS.2332 and g.207031.CDS.1484 and g.207031.CDS.693 and g.207031.CDS.2057 and g.207031.CDS.999 and g.207031.CDS.1768 and g.207031.CDS.523 and g.207031.CDS.2007 and g.207031.CDS.2360 and g.207031.CDS.1046 and g.207031.CDS.1258 and g.207031.CDS.1987 and g.207031.CDS.2048 and g.207031.CDS.2321 and g.207031.CDS.2120 and g.207031.CDS.867 and g.207031.CDS.2230 and g.207031.CDS.2327 and g.207031.CDS.1458 and g.207031.CDS.1767 and g.207031.CDS.2337 and unknown gene and g.207031.CDS.2336 and g.207031.CDS.2287 and g.207031.CDS.975 and g.207031.CDS.2173 and g.207031.CDS.1445 and g.207031.CDS.1096 and g.207031.CDS.745 and g.207031.CDS.2131 and g.207031.CDS.894 and g.207031.CDS.941 and g.207031.CDS.1610 and unknown gene and g.207031.CDS.1558 and g.207031.CDS.1540 and g.207031.CDS.126 and g.207031.CDS.728 and g.207031.CDS.1208 and g.207031.CDS.892 and g.207031.CDS.1807 and g.207031.CDS.1619 and g.207031.CDS.2274 and g.207031.CDS.2063 and g.207031.CDS.2213 and g.207031.CDS.1920 and g.207031.CDS.2009 and g.207031.CDS.2049 and unknown gene and g.207031.CDS.2017 and (g.207031.CDS.636 or g.207031.CDS.1538) and g.207031.CDS.1470 and g.207031.CDS.594 and g.207031.CDS.2251

4. RNA transcription
   → RNA transcription  (cytosol)
   Genes: unknown gene and g.207031.CDS.1464 and unknown gene and g.207031.CDS.1733 and g.207031.CDS.38 and unknown gene and g.207031.CDS.1825 and unknown gene and g.207031.CDS.1573 and g.207031.CDS.412 and (g.207031.CDS.1800 or g.207031.CDS.1469) and unknown gene and g.207031.CDS.1251

Boundary reactions, cytosol, leaves the system: 5-Methylthio-D-ribose; L-homocysteine; KDO(2)-lipid IV(A) with laurate.

Boundary reactions, cytosol, both ways: 4,5-dihydroxy-2,3-pentanedione; Produced biomass.

Boundary reactions, extracellular space, both ways: (3,4-dihydroxyphenyl)acetate; 3-Hydroxyphenylacetate; 4-Aminobenzoate; Acetate; N-acetyl-D-glucosamine; L-alanine; L-alanyl-L-aspartate; L-alanyl-L-glutamine; L-alanyl-L-glutamate; L-alanylglycine; L-alanyl-L-histidine; L-alanyl-L-leucine; L-alanyl-L-threonine; Arbutin; L-asparagine; L-aspartate; calcium(2+); Cadmium; L-cysteinylglycine; Chloride; Carbon dioxide; Co2+; Cu2+; laurate; 2-deoxy-D-ribose; Fe2+; Fe3+; Formate; D-Fructose; Fumarate; D-Galactose; galactitol; D-Glucosamine; glycolaldehyde; D-glucose; L-glutamine; L-glutamate; Glycine; Glycyl-L-asparagine; Glycyl-L-aspartate; Glycerol; Glycerol 3-phosphate; Gly-Cys; Glycyl-L-glutamine; Glycyl-L-glutamate; Glycylleucine; Glycyl-L-methionine; Glycylphenylalanine; Glycylproline; Glycyl-L-tyrosine; proton; Water; Hg2+; Hypoxanthine; L-isoleucine; Chicory inulin; potassium; L-lactate; Lactose; L-leucine; L-malate; Maltose; D-Mannose; D-Methionine; L-methionine; L-methionyl-L-alanine; L-Methionine Sulfoxide; magnesium; Mn2+; D-Mannitol; Menaquinone 8; Sodium; Nicotinate; Ammonium; O2; octadecanoate (n-C18:0); Lead; L-phenylalanine; Protoheme; hydrogenphosphate; (R)-Pantothenate; Propionate; Diphosphate; L-proline; Putrescine; Pyridoxamine; Pyridoxal; Pyridoxine; Ubiquinone-8; Raffinose; D-ribose; Salicin; D-glucitol; Siroheme; sulfate; Spermidine; Succinate; Sucrose; Thiamin; Trehalose; tetradecanoate (n-C14:0); L-tyrosine; L-valine; Xanthine; aldehydo-D-xylose; Zinc.

Subsystem: Exchange/demand reaction